Organism: Micromonospora viridifaciens. Proteins placed by automatic annotation (unreviewed entries).

Sub-pathway: sn-glycerol 3-phosphate from glycerol
Step 1 of 1: glycerol kinase (EC 2.7.1.30). Genes: glpK (GA0074695_1284, A0A1C4VA65)
  glycerol + ATP = sn-glycerol 3-phosphate + ADP + H(+) [RHEA:21644]

Pathway: glycerol degradation via glycerol kinase pathway (polyol metabolism) in Micromonospora viridifaciens.
